Pentose and glucuronate interconversions - Flavobacterium nackdongense
KEGG pathway fnk00040
Organism: Flavobacterium nackdongense (Prokaryotes > Bacteria > Bacteroidota > Flavobacterium)
The steps and any description are KEGG's general ones. This genome's genes are matched to them by orthology.
Class: Metabolism > Carbohydrate metabolism

Galacturonate degradation, bacteria, galacturonate => pyruvate + glyceraldehyde-3P (module M00631, complete in this genome):
Step 1: D-Galacturonate <=> D-Tagaturonate (R01983, EC 5.3.1.12). Catalysed by glucuronate isomerase: uxaC (E1750_12130), uxaC (E1750_16760).
Step 2: D-Tagaturonate => D-Altronate. D-Altronate + NAD+ <=> D-Tagaturonate + NADH + H+ (R02555, EC 1.1.1.58). Catalysed by tagaturonate reductase: E1750_12135.
Step 3: D-Altronate => 2-Dehydro-3-deoxy-D-gluconate. D-Altronate <=> 2-Dehydro-3-deoxy-D-gluconate + H2O (R01540, EC 4.2.1.7). Catalysed by altronate hydrolase: E1750_12140, E1750_15475.
Step 4: 2-Dehydro-3-deoxy-D-gluconate <=> 2-Dehydro-3-deoxy-6-phospho-D-gluconate. ATP + 2-Dehydro-3-deoxy-D-gluconate <=> ADP + 2-Dehydro-3-deoxy-6-phospho-D-gluconate (R01541, EC 2.7.1.45). Catalysed by 2-dehydro-3-deoxygluconokinase: E1750_16730, E1750_16735.
Step 5: 2-Dehydro-3-deoxy-6-phospho-D-gluconate <=> Pyruvate + D-Glyceraldehyde 3-phosphate. 2-Dehydro-3-deoxy-6-phospho-D-gluconate <=> D-Glyceraldehyde 3-phosphate + Pyruvate (R05605, EC 4.1.2.14). Catalysed by 2-dehydro-3-deoxyphosphogluconate aldolase / (4S)-4-hydroxy-2-oxoglutarate aldolase: E1750_16745.

Further reactions:
  UDP-glucose <=> UDP-glucuronate. UDP-glucose + H2O + 2 NAD+ <=> UDP-glucuronate + 2 NADH + 2 H+ (R00286, EC 1.1.1.22). Catalysed by UDPglucose 6-dehydrogenase: E1750_12645.
  beta-D-Glucuronoside => D-Glucuronate. H2O + beta-D-Glucuronoside <=> D-Glucuronate + Alcohol (R01478, EC 3.2.1.31). Catalysed by beta-glucuronidase: E1750_16915.
  D-Xylulose <=> D-Xylulose 5-phosphate. ATP + D-Xylulose <=> ADP + D-Xylulose 5-phosphate (R01639, EC 2.7.1.17). Catalysed by xylulokinase: E1750_13510.
  Pectin => Pectate. Pectin + n H2O <=> n Methanol + Pectate (R02362, EC 3.1.1.11). Catalysed by pectinesterase: E1750_12210.
  D-Glucuronate <=> D-Fructuronate (R01482, EC 5.3.1.12). Catalysed by glucuronate isomerase: uxaC.
  D-Mannonate <=> 2-Dehydro-3-deoxy-D-gluconate. D-Mannonate <=> 2-Dehydro-3-deoxy-D-gluconate + H2O (R05606, EC 4.2.1.8). Catalysed by mannonate dehydratase: uxuA (E1750_05770), uxuA (E1750_16755).
  2,5-Dioxopentanoate => 2-Oxoglutarate. 2,5-Dioxopentanoate + NADP+ + H2O <=> 2-Oxoglutarate + NADPH + H+ (R00264, EC 1.2.1.26). Catalysed by 2,5-dioxopentanoate dehydrogenase: E1750_01095.
  D-Xylose <=> D-Xylulose (R01432, EC 5.3.1.5). Catalysed by xylose isomerase: xylA (E1750_13515), E1750_17385.
  Pectate => 4-(4-Deoxy-alpha-D-gluc-4-enuronosyl)-D-galacturonate. Pectate <=> 4-(4-Deoxy-alpha-D-gluc-4-enuronosyl)-D-galacturonate + Pectate (R02361, EC 4.2.2.2). Catalysed by pectate lyase: E1750_12220.
  5-Dehydro-4-deoxy-D-glucuronate <=> (4S)-4,6-Dihydroxy-2,5-dioxohexanoate (R04383, EC 5.3.1.17). Catalysed by 4-deoxy-L-threo-5-hexosulose-uronate ketol-isomerase: kduI (E1750_13485).
  4-Deoxy-L-threo-hex-4-enopyranuronate <=> 5-Dehydro-4-deoxy-D-glucuronate (R13196, EC 4.2.99.25). Catalysed by unsaturated pyranuronate lyase: E1750_01150.
  D-Ribulose 5-phosphate <=> D-Xylulose 5-phosphate (R01529, EC 5.1.3.1). Catalysed by ribulose-phosphate 3-epimerase: E1750_07955.
  D-Ribulose <=> D-Ribulose 5-phosphate. ATP + D-Ribulose <=> ADP + D-Ribulose 5-phosphate (R01526, EC 2.7.1.16). Catalysed by L-ribulokinase: E1750_17285.
  L-Arabinose <=> L-Ribulose (R01761, EC 5.3.1.4). Catalysed by L-arabinose isomerase: araA (E1750_17295).
  L-Ribulose <=> L-Ribulose 5-phosphate. ATP + L-Ribulose <=> ADP + L-Ribulose 5-phosphate (R02439, EC 2.7.1.16). Catalysed by L-ribulokinase: E1750_17285.
  L-Ribulose 5-phosphate <=> D-Xylulose 5-phosphate (R05850, EC 5.1.3.4). Catalysed by L-ribulose-5-phosphate 4-epimerase: E1750_17290.

Modules complete in this genome:
  Galacturonate degradation, bacteria, galacturonate => pyruvate + glyceraldehyde-3P (M00631)
